# Lipid metabolism > lipid droplet-associated activities > peroxygenase (CALEOSIN/CLO/PXG)

Organism: Solanum lycopersicum
Source: MapMan bin assignment (MapMan store resource 539)

Genes assigned to this bin (6):
- LOC101244941 (caleosin)
- LOC101245281 (probable peroxygenase 5)
- LOC101259737 (probable peroxygenase 5)
- LOC101264372 (peroxygenase)
- LOC101266813 (probable peroxygenase 5)
- Solyc01g005410

Identifier: 5.8.3
Parent bin: Lipid metabolism > lipid droplet-associated activities
